Thymidylate biosynthesis in Barnesiella viscericola DSM 18177 C46

Genome GCF_000512915.1 (Bacteroidota); 3 of 7 orthologous groups present.

- NrdD, Anaerobic ribonucleoside-triphosphate reductase (COG1328; EC 1.1.98.6): BARVI_RS07565 (WP_025278652.1, 793 aa)
  a ribonucleoside 5'-triphosphate + formate + H(+) = a 2'-deoxyribonucleoside 5'-triphosphate + CO2 + H2O
- Dut, dUTP pyrophosphatase (dUTPase) (COG0756; EC 3.6.1.23): BARVI_RS07890 (WP_025278712.1, 146 aa)
  dUTP + H2O = dUMP + diphosphate + H(+)
- ThyA, Thymidylate synthase (COG0207; EC 2.1.1.45): BARVI_RS08305 (WP_025278785.1, 264 aa)
  dUMP + (6R)-5,10-methylene-5,6,7,8-tetrahydrofolate = 7,8-dihydrofolate + dTMP
Not found in this genome: Dcd (COG0717), Dut2 (COG4508), ThyX (COG1351), Tmk (COG0125)
